Alternate Carbon Metabolism in synthetic bacterium JCVI-Syn3A
Subsystem of mmsyn_V5_bmb_sw_exnh3_05 (SystemsBioinformatics/ecmtool), a genome-scale metabolic model of synthetic bacterium JCVI-Syn3A. It holds 6 reactions and 4 genes.
The model file names no subsystems; reactions are grouped by the subsystem or pathway that their identifiers have in BiGG, VMH, KEGG or MetaCyc, so a group may be only a fragment of its pathway.

reaction | equation | compartment | EC | gene rule | PMID
PPM: Phosphopentomutase | D-ribose 1-phosphate => D-ribose 5-phosphate | cytosol | 5.4.2, 5.4.2.2, 5.4.2.7 | MMSYN1_0733 | -
PPM2: Phosphopentomutase 2 (deoxyribose) | 2-Deoxy-D-ribose 1-phosphate => 2-Deoxy-D-ribose 5-phosphate | cytosol | 5.4.2.7 | MMSYN1_0733 | -
DRPA: Deoxyribose-phosphate aldolase | 2-Deoxy-D-ribose 5-phosphate => Acetaldehyde + Glyceraldehyde 3-phosphate | cytosol | 4.1.2.4 | MMSYN1_0732 | -
GLYK: Glycerol kinase | ATP + Glycerol => ADP + Glycerol 3-phosphate + H+ | cytosol | 2.7.1.30 | MMSYN1_0218 | -
PGMT: Phosphoglucomutase | D-Glucose 6-phosphate => D-Glucose 1-phosphate | cytosol | 5.4.2.2, 5.4.2.5, 5.4.2.8 | MMSYN1_0733 | -
UDPG4E: UDPglucose 4-epimerase | UDP-glucose => UDP-galactose | cytosol | 5.1.3.2 | MMSYN1_0813 | -